L-methionine biosynthesis via salvage pathway in Haplochromis burtoni

Class: Amino-acid biosynthesis. Proteins placed by automatic annotation (unreviewed entries).

Sub-pathway: L-methionine from S-methyl-5-thio-alpha-D-ribose 1-phosphate
Step 1 of 6: S-methyl-5-thioribose-1-phosphate isomerase (EC 5.3.1.23). Genes: MRI1 (A0A3Q2WZ29)
  5-(methylsulfanyl)-alpha-D-ribose 1-phosphate = 5-(methylsulfanyl)-D-ribulose 1-phosphate [RHEA:19989]
Step 2 of 6: methylthioribulose 1-phosphate dehydratase (EC 4.2.1.109). Genes: APIP (A0A3Q2V5J9)
  5-(methylsulfanyl)-D-ribulose 1-phosphate = 5-methylsulfanyl-2,3-dioxopentyl phosphate + H2O [RHEA:15549]
Step 3 of 6: acireductone synthase (EC 3.1.3.77). Genes: ENOPH1 (A0A3Q2WQ64)
  5-methylsulfanyl-2,3-dioxopentyl phosphate + H2O = 1,2-dihydroxy-5-(methylsulfanyl)pent-1-en-3-one + phosphate [RHEA:21700]
Step 5 of 6: acireductone dioxygenase (Fe(2+)-requiring) (EC 1.13.11.54); acireductone dioxygenase (Ni(2+)-requiring) (EC 1.13.11.53). Genes: ADI1 (A0A3Q3CKS8)
  1,2-dihydroxy-5-(methylsulfanyl)pent-1-en-3-one + O2 = 4-methylsulfanyl-2-oxobutanoate + formate + 2 H(+) [RHEA:24504]
  1,2-dihydroxy-5-(methylsulfanyl)pent-1-en-3-one + O2 = 3-(methylsulfanyl)propanoate + CO + formate + 2 H(+) [RHEA:14161]
